Coenzyme metabolism > tetrahydrofolate metabolism > pterin biosynthesis > GTP-cyclohydrolase (GCH1)
Avicennia marina, MapMan bin assignment (PLAZA 5.0)

Identifier: 7.5.2.1
Parent bin: Coenzyme metabolism > tetrahydrofolate metabolism > pterin biosynthesis

Genes assigned to this bin (1):
- MSTRG.18828
